3-deoxy-D-manno-octulosonate biosynthesis in Persicitalea jodogahamensis

Class: Carbohydrate biosynthesis. Proteins placed by automatic annotation (unreviewed entries).

Sub-pathway: 3-deoxy-D-manno-octulosonate from D-ribulose 5-phosphate
Step 2 of 3: 3-deoxy-8-phosphooctulonate synthase (EC 2.5.1.55). Genes: GCM10007390_21900 (A0A8J3D8E1)
  D-arabinose 5-phosphate + phosphoenolpyruvate + H2O = 3-deoxy-alpha-D-manno-2-octulosonate-8-phosphate + phosphate [RHEA:14053]
